Organism: Auxenochlorella protothecoides. Proteins placed by automatic annotation (unreviewed entries).

Sub-pathway: phosphatidylglycerol from CDP-diacylglycerol
Step 1 of 2: CDP-diacylglycerol--glycerol-3-phosphate 1-phosphatidyltransferase (EC 2.7.8.5). Genes: F751_0645 (A0A087SQF5)
  a CDP-1,2-diacyl-sn-glycerol + sn-glycerol 3-phosphate = a 1,2-diacyl-sn-glycero-3-phospho-(1'-sn-glycero-3'-phosphate) + CMP + H(+) [RHEA:12593]

Pathway: phosphatidylglycerol biosynthesis (phospholipid metabolism) in Auxenochlorella protothecoides.
